Glycosylphosphatidylinositol-anchor biosynthesis in Streptomyces monashensis

Class: Glycolipid biosynthesis. Proteins placed by automatic annotation (unreviewed entries).

Other members. Genes: BIV23_43075 (A0A1S2NZX3), BIV23_20250 (A0A1S2QCI8), BIV23_01335 (A0A1S2QR94)
